Organism: Homo sapiens
Evidence: text mining, prediction, high-throughput screens or automatic expansion of pathway diagrams; not curated as such by hand

Text-mined or predicted regulation:
1. Transcription factors without a cited paper, each regulates transcription of [this gene product]: CTCF, FOXA1, GATA2, STAT1, TFAP2C [PAZAR, DoRothEA confidence D]; HOXB13 [HOCOMOCO, ReMap, DoRothEA confidence C]

Intercellular roles and location: cell surface, cell surface enzyme, cell surface ligand, ecm regulator, plasma membrane transmembrane, receptor, transmembrane

Target: ADAM7
Identifier: Q9H2U9
Protein name: Disintegrin and metalloproteinase domain-containing protein 7